Ectoine biosynthesis in Bradyrhizobium niftali

Class: Amine and polyamine biosynthesis. Proteins placed by automatic annotation (unreviewed entries).

Sub-pathway: L-ectoine from L-aspartate 4-semialdehyde
Step 1 of 3: diaminobutyrate--2-oxoglutarate transaminase (EC 2.6.1.76). Genes: ectB (E4K65_46010, A0A4Y9KZY1)
  L-2,4-diaminobutanoate + 2-oxoglutarate = L-aspartate 4-semialdehyde + L-glutamate [RHEA:11160]
Step 3 of 3: ectoine synthase (EC 4.2.1.108). Genes: ectC (E4K65_36165, A0A4Y9LCL7)
  (2S)-4-acetamido-2-aminobutanoate = L-ectoine + H2O [RHEA:17281]
